A KEGG organism pathway
Organism: Cognatishimia activa (Prokaryotes > Bacteria > Alphaproteobacteria > Cognatishimia)
Derived from the reference map by orthology, which does not show that the pathway is active here.
Only part of this genome's gene assignments is listed here.

Reactions
* Acetyl-CoA => Malonyl-CoA. ATP + Acetyl-CoA + HCO3- <=> ADP + Orthophosphate + Malonyl-CoA (R00742, EC 6.4.1.2). Catalysed by acetyl-CoA carboxylase, biotin carboxylase subunit: accC (HZ995_00045); acetyl-CoA carboxylase carboxyl transferase subunit alpha: HZ995_04395; acetyl-CoA carboxylase carboxyl transferase subunit beta: HZ995_08335; acetyl-CoA carboxylase biotin carboxyl carrier protein: accB (HZ995_00040).
* (S)-Methylmalonyl-CoA => (R)-Methylmalonyl-CoA. (R)-Methylmalonyl-CoA <=> (S)-Methylmalonyl-CoA (R02765, EC 5.1.99.1). Catalysed by methylmalonyl-CoA/ethylmalonyl-CoA epimerase: mce (HZ995_02510).
* (R)-Methylmalonyl-CoA <=> Succinyl-CoA (R00833, EC 5.4.99.2). Catalysed by methylmalonyl-CoA mutase: scpA (HZ995_12500).
* Succinate <=> Fumarate. Quinone + Succinate <=> Hydroquinone + Fumarate (R02164, EC 1.3.5.1). Catalysed by succinate dehydrogenase flavoprotein subunit: HZ995_03625; succinate dehydrogenase cytochrome b subunit: sdhC (HZ995_03635); succinate dehydrogenase membrane anchor subunit: sdhD (HZ995_03630).
* Fumarate <=> (S)-Malate. (S)-Malate <=> Fumarate + H2O (R01082, EC 4.2.1.2). Catalysed by fumarate hydratase, class II: fumC (HZ995_14190).
* 3-Methylfumaryl-CoA => (3S)-Citramalyl-CoA. 3-Methylfumaryl-CoA + H2O <=> (3S)-Citramalyl-CoA (R09282, EC 4.2.1.153). Catalysed by 3-methylfumaryl-CoA hydratase: HZ995_04835.
* Acetoacetyl-CoA => Acetyl-CoA. 2 Acetyl-CoA <=> CoA + Acetoacetyl-CoA (R00238, EC 2.3.1.9). Catalysed by acetyl-CoA C-acetyltransferase: HZ995_00880, HZ995_01740, HZ995_03760, HZ995_05210, HZ995_05295.
* Pyruvate => Phosphoenolpyruvate. ATP + Pyruvate + Orthophosphate <=> AMP + Phosphoenolpyruvate + Diphosphate (R00206, EC 2.7.9.1). Catalysed by pyruvate, orthophosphate dikinase: HZ995_02500.
* Oxaloacetate => (S)-Malate. (S)-Malate + NAD+ <=> Oxaloacetate + NADH + H+ (R00342, EC 1.1.1.37). Catalysed by malate dehydrogenase: mdh (HZ995_03675).
* Succinate => Succinyl-CoA. ATP + Succinate + CoA <=> ADP + Orthophosphate + Succinyl-CoA (R00405, EC 6.2.1.5). Catalysed by succinyl-CoA synthetase alpha subunit: sucD (HZ995_03685); succinyl-CoA synthetase beta subunit: sucC (HZ995_03680).
* Isocitrate => cis-Aconitate. Isocitrate <=> cis-Aconitate + H2O (R01900, EC 4.2.1.3). Catalysed by aconitate hydratase 2 / 2-methylisocitrate dehydratase: HZ995_11570.
* cis-Aconitate => Citrate. Citrate <=> cis-Aconitate + H2O (R01325, EC 4.2.1.3). Catalysed by aconitate hydratase 2 / 2-methylisocitrate dehydratase: HZ995_11570.
* 10-Formyltetrahydrofolate => 5,10-Methenyltetrahydrofolate. 5,10-Methenyltetrahydrofolate + H2O <=> 10-Formyltetrahydrofolate + H+ (R01655, EC 3.5.4.9). Catalysed by methylenetetrahydrofolate dehydrogenase (NADP+) / methenyltetrahydrofolate cyclohydrolase: folD (HZ995_10820).
* 5,10-Methenyltetrahydrofolate => 5,10-Methylenetetrahydrofolate. 5,10-Methylenetetrahydrofolate + NADP+ <=> 5,10-Methenyltetrahydrofolate + NADPH (R01220, EC 1.5.1.5). Catalysed by methylenetetrahydrofolate dehydrogenase (NADP+) / methenyltetrahydrofolate cyclohydrolase: folD.
* Acetyl-CoA <=> Acetyl phosphate. Acetyl-CoA + Orthophosphate <=> CoA + Acetyl phosphate (R00230, EC 2.3.1.8). Catalysed by phosphate acetyltransferase: pta (HZ995_05025).
* Acetate => Acetyl-CoA. ATP + Acetate + CoA <=> AMP + Diphosphate + Acetyl-CoA (R00235, EC 6.2.1.1). Catalysed by acetyl-CoA synthetase: acs (HZ995_00515), HZ995_09500, acs (HZ995_11560).

The pathway described above: Carbon fixation pathways in prokaryotes - Cognatishimia activa
KEGG pathway cact00720
Class: Metabolism > Energy metabolism
